Tricarboxylic acid cycle in Aliarcobacter vitoriensis

Class: Carbohydrate metabolism. Proteins placed by automatic annotation (unreviewed entries).

Sub-pathway: (S)-malate from fumarate
Step 1 of 1: fumarate hydratase (EC 4.2.1.2). Genes: fumC (CRU91_03465, A0A366MTS1)
  (S)-malate = fumarate + H2O [RHEA:12460]

Sub-pathway: oxaloacetate from (S)-malate (quinone route)
Step 1 of 1: malate dehydrogenase (quinone) (EC 1.1.5.4). Genes: CRU91_09820 (A0A366MQ32)
  (S)-malate + a quinone = a quinol + oxaloacetate [RHEA:46012]

Sub-pathway: isocitrate from oxaloacetate
Step 1 of 2: citrate synthase (unknown stereospecificity) (EC 2.3.3.16); citrate (Si)-synthase (EC 2.3.3.1). Genes: CRU91_05780 (A0A366MUM5)
  oxaloacetate + acetyl-CoA + H2O = citrate + CoA + H(+) [RHEA:16845]
Step 1 of 2: citrate synthase (unknown stereospecificity) (EC 2.3.3.16); citrate (Si)-synthase (EC 2.3.3.1); 2-methylcitrate synthase (EC 2.3.3.5). Genes: CRU91_05600 (A0A366MRZ3)
  oxaloacetate + acetyl-CoA + H2O = citrate + CoA + H(+) [RHEA:16845]
  propanoyl-CoA + oxaloacetate + H2O = (2S,3S)-2-methylcitrate + CoA + H(+) [RHEA:23780]
Step 2 of 2: aconitate hydratase (EC 4.2.1.3); 2-methylisocitrate dehydratase (EC 4.2.1.99). Genes: CRU91_04915 (A0A366MTI8)
  citrate = D-threo-isocitrate [RHEA:10336]
  (2S,3R)-3-hydroxybutane-1,2,3-tricarboxylate = 2-methyl-cis-aconitate + H2O [RHEA:17941]
